Ligases: forming carbon-sulfur bonds (EC 6.2) in the metabolic network rhea_CAEEL of Caenorhabditis elegans

- long-chain-fatty-acid--CoA ligase: nonanoyl-CoA + diphosphate + AMP <=> CoA + nonanoate + ATP [generic compartment 1]. Genes: acs-7. EC 6.2.1.3
- succinate--CoA ligase (ADP-forming): succinyl-CoA + ADP + phosphate <=> CoA + ATP + succinate [generic compartment 1]. Genes: sucl-1 or suca-1. EC 6.2.1.5
- succinate--CoA ligase (GDP-forming): GDP + succinyl-CoA + phosphate <=> GTP + CoA + succinate [generic compartment 1]. Genes: sucl-1 or sucg-1. EC 6.2.1.4
- acetoacetate--CoA ligase: acetoacetyl-CoA + diphosphate + AMP <=> CoA + ATP + acetoacetate [generic compartment 1]. Genes: sur-5. EC 6.2.1.16
